One subsystem of EMBL GEMs Legionella steelei IMVS3376, a genome-scale metabolic model of Legionella steelei IMVS3376: 5 reactions and 6 genes.
The model file names no subsystems; reactions are grouped by the subsystem or pathway that their identifiers have in BiGG, VMH, KEGG or MetaCyc, so a group may be only a fragment of its pathway.

- Allantoin + H2O -> Allantoate + H+ in the cytosol. Allantoinase (EC 3.5.2.5), encoded by WP_058510090.1.
- CO2 + 5,10-Methylenetetrahydrofolate + NADH + Ammonium -> Glycine + NAD+ + 5,6,7,8-Tetrahydrofolate in the cytosol. GLYCL 2 (EC 2.1.2.10), encoded by WP_058511730.1.
- CO2 + H2O <-> Carbonic acid in the cytosol. Carboxylic acid dissociation, encoded by WP_058510476.1 or WP_058511401.1 or WP_058512114.1.
- Menaquinol 8 [cytosol] + 2 Nitric oxide [periplasm] -> Menaquinone 8 [cytosol] + H2O [periplasm] + Nitrous oxide [periplasm]. Nitric Oxide reductase (cytochrome b) periplasmic, encoded by WP_058512024.1.
- 2 H+ + H2O + (-)-Ureidoglycolate -> CO2 + Glyoxylate + 2 Ammonium in the cytosol. Ureidoglycolate hydrolase (EC 3.5.3.19), no gene assigned.

Subsystem: Nitrogen metabolism